# Polyketide sugar unit biosynthesis - Sphaerobacter thermophilus
KEGG pathway sti00523
Organism: Sphaerobacter thermophilus (Prokaryotes > Bacteria > Thermomicrobiota > Sphaerobacter)
Projected from a reference pathway through KEGG orthologs, so not all of it need apply to this organism.
Class: Metabolism > Metabolism of terpenoids and polyketides

## dTDP-L-Rha biosynthesis, Glc-1P => dTDP-L-Rha (module M00793, complete in this genome)
1. D-Glucose 1-phosphate => dTDP-glucose. dTTP + D-Glucose 1-phosphate <=> Diphosphate + dTDP-glucose (R02328, EC 2.7.7.24). Catalysed by glucose-1-phosphate thymidylyltransferase: Sthe_2291.
2. dTDP-glucose => dTDP-4-oxo-6-deoxy-D-glucose. dTDP-glucose <=> dTDP-4-oxo-6-deoxy-D-glucose + H2O (R06513, EC 4.2.1.46). Catalysed by dTDP-glucose 4,6-dehydratase: Sthe_0968.
3. dTDP-4-oxo-6-deoxy-D-glucose <=> dTDP-4-dehydro-beta-L-rhamnose (R06514, EC 5.1.3.13). Catalysed by dTDP-4-dehydrorhamnose 3,5-epimerase: Sthe_0980.
4. dTDP-4-dehydro-beta-L-rhamnose => dTDP-L-rhamnose. dTDP-L-rhamnose + NADP+ <=> dTDP-4-dehydro-beta-L-rhamnose + NADPH + H+ (R02777, EC 1.1.1.133). Catalysed by dTDP-4-dehydrorhamnose reductase: Sthe_1659.

## Modules complete in this genome
dTDP-L-Rha biosynthesis, Glc-1P => dTDP-L-Rha (M00793)
